DNA replication in Allorhizobium ampelinum S4

Class: Genetic information processing. Proteins placed by automatic annotation (unreviewed entries).

Member: ribonucleoside-diphosphate reductase (EC 1.17.4.1). Genes: Avi_7387 (B9K597), nrdF (Avi_7388, B9K598)
  a 2'-deoxyribonucleoside 5'-diphosphate + [thioredoxin]-disulfide + H2O = a ribonucleoside 5'-diphosphate + [thioredoxin]-dithiol [RHEA:23252]
